Organism: Rattus norvegicus (translated from human by orthology)
Evidence: text mining, prediction, high-throughput screens or automatic expansion of pathway diagrams; not curated as such by hand

Text-mined or predicted regulation:
- Phosphorylation at Ser505 by A6HND0 [BEL-Large-Corpus, Sparser; PMID 12742226, 9468497]; [this gene product] [REACH; PMID 12370087]; Plcg2 [REACH; PMID 26528756]; Cdk2 [KEA; PMID 17570479]; Gsk3b [KEA; PMID 17570479]
- Phosphorylation at Ser727 by A6HND0 [BEL-Large-Corpus; PMID 9468497]; Mapk1 [Reactome]; A6JJR8 [Reactome]
- Phosphorylation at Ser729 by Prkacb [KEA; PMID 17570479]

Target: Pla2g4a
Identifier: P50393
Protein name: Cytosolic phospholipase A2